Glycerophospholipid metabolism in Aquipseudomonas guryensis

Class: Membrane lipid metabolism. Proteins placed by automatic annotation (unreviewed entries).

Member: glycerol-3-phosphate dehydrogenase [NAD(P)(+)] (EC 1.1.1.94); glycerol-3-phosphate dehydrogenase (NAD(+)) (EC 1.1.1.8). Genes: gpsA (H3H45_19480, A0A7W4DF11)
  sn-glycerol 3-phosphate + NAD(+) = dihydroxyacetone phosphate + NADH + H(+) [RHEA:11092]
  sn-glycerol 3-phosphate + NADP(+) = dihydroxyacetone phosphate + NADPH + H(+) [RHEA:11096]
